Carbohydrate-active enzymes of one genome, by CAZy family (locus or protein name [GenBank protein]).
Glycoside Hydrolases (GH) in 20 proteins; GlycosylTransferases (GT) in 25 proteins; Polysaccharide Lyases (PL) in 1 proteins; Carbohydrate Esterases (CE) in 2 proteins; Carbohydrate-Binding Modules (CBM) in 3 proteins

GH3
  AB6B38_05890 (NagZ) [XER18440.1]
  AB6B38_09220 [XER16413.1]
  AB6B38_03925 [XER18680.1]
  AB6B38_07840 [XER16149.1]
  AB6B38_03975 [XER18072.1]
GH9
  AB6B38_03980 [XER18073.1]
GH10
  AB6B38_03970 [XER18071.1]
GH23
  AB6B38_04630 [XER18197.1]
  AB6B38_06080 [XER18477.1]
GH24
  AB6B38_05785 [XER18420.1]
GH24+GH24
  AB6B38_10770 [XER16707.1]
GH43+CBM91
  AB6B38_03935 [XER18064.1]
GH73
  AB6B38_12105 [XER16959.1]
GH102
  AB6B38_11275 [XER16801.1]
GH103
  AB6B38_12880 [XER17106.1]
GH108
  AB6B38_09930 [XER16543.1]
GH115
  AB6B38_03930 [XER18063.1]
GH178
  AB6B38_05395 [XER18345.1]
GHnc
  AB6B38_04685 [XER18207.1]
  AB6B38_03025 [XER17897.1]
GT2
  AB6B38_08415 [XER16261.1]
  AB6B38_08125 [XER16206.1]
  AB6B38_13160 [XER17160.1]
  AB6B38_03000 [XER17892.1]
  AB6B38_07370 [XER16067.1]
  AB6B38_13145 [XER17157.1]
  AB6B38_06335 [XER18525.1]
  AB6B38_03010 [XER17894.1]
GT4
  AB6B38_13800 [XER18725.1]
  AB6B38_03225 (fragment) [XER17932.1]
  AB6B38_11405 [XER16826.1]
  AB6B38_03175 [XER17922.1]
  AB6B38_05385 [XER18343.1]
GT9
  AB6B38_11410 [XER16827.1]
GT19
  AB6B38_03615 (LpxB) [XER18001.1]
GT26
  AB6B38_12900 [XER17110.1]
GT28
  AB6B38_00275 (MurG) [XER17369.1]
GT30
  AB6B38_08520 [XER16280.1]
GT51
  AB6B38_06995 [XER18655.1]
  AB6B38_02635 [XER17823.1]
  AB6B38_09415 (PbpC) [XER16449.1]
  AB6B38_10575 [XER16669.1]
GT119
  AB6B38_00270 [XER17368.1]
  AB6B38_05420 (RodA) [XER18350.1]
GTnc
  AB6B38_07770 (PseG) [XER16136.1]
PL1
  AB6B38_06500 [XER18558.1]
CE11
  AB6B38_00310 (LpxC) [XER17376.1]
CE20
  AB6B38_03985 [XER18074.1]
CBM50
  AB6B38_06195 [XER18497.1]
CBM50+CBM50
  AB6B38_04985 [XER18263.1]

This is Glycocaulis abyssi LMG 27140.